# Purine metabolism - Borreliella mayonii
KEGG pathway bmay00230
Organism: Borreliella mayonii (Prokaryotes > Bacteria > Spirochaetota > Borreliella)
The steps and any description are KEGG's general ones. This genome's genes are matched to them by orthology.
Class: Metabolism > Nucleotide metabolism

[Guanine ribonucleotide biosynthesis, IMP => GDP,GTP (module M00050, partly present)]
1) IMP => Xanthosine 5'-phosphate. IMP + NAD+ + H2O <=> Xanthosine 5'-phosphate + NADH + H+ (R01130, EC 1.1.1.205). Catalysed by IMP dehydrogenase: A7X70_04330.
2) Xanthosine 5'-phosphate => GMP. ATP + Xanthosine 5'-phosphate + Ammonia <=> AMP + Diphosphate + GMP (R01230, EC 6.3.5.2). Catalysed by GMP synthase (glutamine-hydrolysing): A7X70_04335. Alternatively: ATP + Xanthosine 5'-phosphate + L-Glutamine + H2O <=> AMP + Diphosphate + GMP + L-Glutamate (R01231, EC 6.3.5.2). Catalysed by GMP synthase (glutamine-hydrolysing): A7X70_04335.
3) GMP <=> GDP. Reaction R00332. No gene is listed for this step.
4) GDP <=> GTP. ATP + GDP <=> ADP + GTP (R00330, EC 2.7.4.6). Catalysed by nucleoside-diphosphate kinase: A7X70_02325.

[Adenine ribonucleotide biosynthesis, IMP => ADP,ATP (module M00049, partly present)]
1) IMP => N6-(1,2-Dicarboxyethyl)-AMP. Reaction R01135. No gene is listed for this step.
2) N6-(1,2-Dicarboxyethyl)-AMP => AMP. Reaction R01083. No gene is listed for this step.
3) AMP <=> ADP. ATP + AMP <=> 2 ADP (R00127, EC 2.7.4.3). Catalysed by adenylate kinase: A7X70_02055.
4) ADP <=> ATP. ATP + NDP <=> ADP + Nucleoside triphosphate (R00331, EC 2.7.4.6). Catalysed by nucleoside-diphosphate kinase: A7X70_02325.

[Further reactions]
Adenosine => Inosine. Adenosine + H2O <=> Inosine + Ammonia (R01560, EC 3.5.4.4). Catalysed by purine-nucleoside/S-methyl-5'-thioadenosine phosphorylase / adenosine deaminase: A7X70_02345.
Inosine <=> Hypoxanthine. Inosine + Orthophosphate <=> Hypoxanthine + alpha-D-Ribose 1-phosphate (R01863, EC 2.4.2.1). Catalysed by purine-nucleoside/S-methyl-5'-thioadenosine phosphorylase / adenosine deaminase: A7X70_02345.
Guanosine <=> Guanine. Guanosine + Orthophosphate <=> Guanine + alpha-D-Ribose 1-phosphate (R02147, EC 2.4.2.1). Catalysed by purine-nucleoside/S-methyl-5'-thioadenosine phosphorylase / adenosine deaminase: A7X70_02345.
D-Ribose 5-phosphate => 5-Phospho-alpha-D-ribose 1-diphosphate. ATP + D-Ribose 5-phosphate <=> AMP + 5-Phospho-alpha-D-ribose 1-diphosphate (R01049, EC 2.7.6.1). Catalysed by ribose-phosphate pyrophosphokinase: A7X70_02710.
1-(5'-Phosphoribosyl)-5-amino-4-imidazolecarboxamide <=> 5-Amino-4-imidazolecarboxyamide. 1-(5'-Phosphoribosyl)-5-amino-4-imidazolecarboxamide + Diphosphate <=> 5-Amino-4-imidazolecarboxyamide + 5-Phospho-alpha-D-ribose 1-diphosphate (R04378, EC 2.4.2.7). Catalysed by adenine phosphoribosyltransferase: A7X70_03920.
Adenine => Hypoxanthine. Adenine + H2O <=> Hypoxanthine + Ammonia (R01244, EC 3.5.4.2). Catalysed by adenine deaminase: A7X70_05830.
dAMP <=> dADP. ATP + dAMP <=> ADP + dADP (R01547, EC 2.7.4.3). Catalysed by adenylate kinase: A7X70_02055.
dADP <=> dATP. ATP + dADP <=> ADP + dATP (R01137, EC 2.7.4.6). Catalysed by nucleoside-diphosphate kinase: A7X70_02325.
AMP <=> Adenine. AMP + Diphosphate <=> Adenine + 5-Phospho-alpha-D-ribose 1-diphosphate (R00190, EC 2.4.2.7). Catalysed by adenine phosphoribosyltransferase: A7X70_03920.
Adenosine <=> Adenine. Adenosine + Orthophosphate <=> Adenine + alpha-D-Ribose 1-phosphate (R01561, EC 2.4.2.1). Catalysed by purine-nucleoside/S-methyl-5'-thioadenosine phosphorylase / adenosine deaminase: A7X70_02345.
ATP => 3',5'-Cyclic AMP. ATP <=> 3',5'-Cyclic AMP + Diphosphate (R00089, EC 4.6.1.1). Catalysed by adenylate cyclase, class 2: A7X70_03645.
dGDP <=> dGTP. ATP + dGDP <=> ADP + dGTP (R01857, EC 2.7.4.6). Catalysed by nucleoside-diphosphate kinase: A7X70_02325.
dGTP => dGMP. dGTP + H2O <=> dGMP + Diphosphate (R01855, EC 3.6.1.-). Catalysed by XTP/dITP diphosphohydrolase: A7X70_01225.
dZDP => dZTP. dZDP + ATP <=> dZTP + ADP (R12853, EC 2.7.4.6). Catalysed by nucleoside-diphosphate kinase: A7X70_02325.
GTP => Guanosine 3'-diphosphate 5'-triphosphate. ATP + GTP <=> AMP + Guanosine 3'-diphosphate 5'-triphosphate (R00429, EC 2.7.6.5). Catalysed by GTP diphosphokinase / guanosine-3',5'-bis(diphosphate) 3'-diphosphatase: A7X70_00965.
Guanosine 3',5'-bis(diphosphate) <=> GDP. Guanosine 3',5'-bis(diphosphate) + H2O <=> GDP + Diphosphate (R00336, EC 3.1.7.2). Catalysed by GTP diphosphokinase / guanosine-3',5'-bis(diphosphate) 3'-diphosphatase: A7X70_00965.
GTP => 3',5'-Cyclic GMP. GTP <=> 3',5'-Cyclic GMP + Diphosphate (R00434, EC 4.6.1.1). Catalysed by adenylate cyclase, class 2: A7X70_03645.
IDP <=> ITP. ATP + IDP <=> ADP + ITP (R00722, EC 2.7.4.6). Catalysed by nucleoside-diphosphate kinase: A7X70_02325.
ITP => IMP. ITP + H2O <=> IMP + Diphosphate (R00720, EC 3.6.1.66). Catalysed by XTP/dITP diphosphohydrolase: A7X70_01225.
alpha-D-Ribose 1-phosphate <=> D-Ribose 5-phosphate (R01057, EC 5.4.2.2). Catalysed by phosphoglucomutase: A7X70_00025.
XTP => Xanthosine 5'-phosphate. XTP + H2O <=> Xanthosine 5'-phosphate + Diphosphate (R02720, EC 3.6.1.66). Catalysed by XTP/dITP diphosphohydrolase: A7X70_01225.
dIDP <=> dITP. ATP + dIDP <=> ADP + dITP (R03530, EC 2.7.4.6). Catalysed by nucleoside-diphosphate kinase: A7X70_02325.
dITP => 2'-Deoxyinosine 5'-phosphate. dITP + H2O <=> 2'-Deoxyinosine 5'-phosphate + Diphosphate (R03531, EC 3.6.1.66). Catalysed by XTP/dITP diphosphohydrolase: A7X70_01225.
2',3'-Cyclic AMP => 3'-AMP. 2',3'-Cyclic AMP + H2O <=> 3'-AMP (R03537, EC 3.1.4.16). Catalysed by 2',3'-cyclic-nucleotide 2'-phosphodiesterase: A7X70_02530.
2',3'-Cyclic GMP => Guanosine 3'-phosphate. 2',3'-Cyclic GMP + H2O <=> Guanosine 3'-phosphate (R05135, EC 3.1.4.16). Catalysed by 2',3'-cyclic-nucleotide 2'-phosphodiesterase: A7X70_02530.

[Modules complete in this genome]
PRPP biosynthesis, ribose-5P => PRPP (M00005)
